A KEGG organism pathway
Organism: Chryseobacterium taihuense (Prokaryotes > Bacteria > Bacteroidota > Chryseobacterium)
Genes are placed on KEGG's reference pathway by orthology. The organism may not use every step.
Only part of this genome's gene assignments is listed here.

[Reaction sequence 1]
1. D-Fructose 6-phosphate + D-Glyceraldehyde 3-phosphate <=> D-Erythrose 4-phosphate + D-Xylulose 5-phosphate (R01067, EC 2.2.1.1). Catalysed by transketolase: dxs (NCTC12078_03323), tktB (NCTC12078_03324).
2. D-Erythrose 4-phosphate + D-Fructose 6-phosphate <=> Sedoheptulose 7-phosphate + D-Glyceraldehyde 3-phosphate. Sedoheptulose 7-phosphate + D-Glyceraldehyde 3-phosphate <=> D-Erythrose 4-phosphate + D-Fructose 6-phosphate (R08575, EC 2.2.1.2). Catalysed by transaldolase: tal (NCTC12078_00381).
3. Sedoheptulose 7-phosphate + D-Glyceraldehyde 3-phosphate <=> D-Ribose 5-phosphate + D-Xylulose 5-phosphate (R01641, EC 2.2.1.1). Catalysed by transketolase: dxs, tktB.
4. D-Xylulose 5-phosphate <=> D-Ribulose 5-phosphate. D-Ribulose 5-phosphate <=> D-Xylulose 5-phosphate (R01529, EC 5.1.3.1). Catalysed by ribulose-phosphate 3-epimerase: rpe (NCTC12078_00353).
5. D-Ribulose 5-phosphate <=> D-Ribose 5-phosphate. D-Ribose 5-phosphate <=> D-Ribulose 5-phosphate (R01056, EC 5.3.1.6). Catalysed by ribose 5-phosphate isomerase B: rpiB (NCTC12078_02194).

[Reaction sequence 2 (genes listed for only part of it)]
1. beta-D-Glucose 6-phosphate => D-Glucono-1,5-lactone 6-phosphate. Reaction R02736 or R10907.
2. D-Glucono-1,5-lactone 6-phosphate => 6-Phospho-D-gluconate. Reaction R02035.
3. 6-Phospho-D-gluconate => D-Ribulose 5-phosphate. Reaction R01528 or R10221.
4. D-Ribulose 5-phosphate <=> D-Xylulose 5-phosphate. Reaction R01529 (rpe), as in step 4 of reaction sequence 1.
5. From the product of step 3: D-Ribulose 5-phosphate <=> D-Ribose 5-phosphate. Reaction R01056 (rpiB), as in step 5 of reaction sequence 1.
6. D-Ribose 5-phosphate + D-Xylulose 5-phosphate <=> Sedoheptulose 7-phosphate + D-Glyceraldehyde 3-phosphate. Reaction R01641 (dxs, tktB), as in step 3 of reaction sequence 1.
7. Sedoheptulose 7-phosphate + D-Glyceraldehyde 3-phosphate <=> D-Erythrose 4-phosphate + D-Fructose 6-phosphate. Reaction R08575 (tal), as in step 2 of reaction sequence 1.
8. D-Erythrose 4-phosphate + D-Xylulose 5-phosphate <=> D-Fructose 6-phosphate + D-Glyceraldehyde 3-phosphate. Reaction R01067 (dxs, tktB), as in step 1 of reaction sequence 1.
9. D-Fructose 6-phosphate <=> alpha-D-Glucose 6-phosphate. alpha-D-Glucose 6-phosphate <=> D-Fructose 6-phosphate (R13199, EC 5.3.1.9). Catalysed by glucose-6-phosphate isomerase: pgi (NCTC12078_02581).
10. alpha-D-Glucose 6-phosphate <=> beta-D-Glucose 6-phosphate (R02739, EC 5.3.1.9). Catalysed by glucose-6-phosphate isomerase: pgi.

[Reaction sequence 3 (genes listed for only part of it)]
1. D-Ribulose 5-phosphate + Formaldehyde <=> D-arabino-Hex-3-ulose 6-phosphate. Reaction R05338.
2. D-arabino-Hex-3-ulose 6-phosphate <=> D-Fructose 6-phosphate. Reaction R05339.
3. D-Fructose 6-phosphate => D-Fructose 1,6-bisphosphate. ATP + D-Fructose 6-phosphate <=> ADP + D-Fructose 1,6-bisphosphate (R00756, EC 2.7.1.11). Catalysed by 6-phosphofructokinase 1: pfkA (NCTC12078_02688).
4. D-Fructose 1,6-bisphosphate <=> D-Glyceraldehyde 3-phosphate. D-Fructose 1,6-bisphosphate <=> Glycerone phosphate + D-Glyceraldehyde 3-phosphate (R01068, EC 4.1.2.13). Catalysed by fructose-bisphosphate aldolase, class II: fba (NCTC12078_02325).

[Further reactions]
- D-Ribose 5-phosphate <=> 5-Phospho-alpha-D-ribose 1-diphosphate. ATP + D-Ribose 5-phosphate <=> AMP + 5-Phospho-alpha-D-ribose 1-diphosphate (R01049, EC 2.7.6.1). Catalysed by ribose-phosphate pyrophosphokinase: prs (NCTC12078_02428).
- D-Fructose 1,6-bisphosphate => D-Fructose 6-phosphate. D-Fructose 1,6-bisphosphate + H2O <=> D-Fructose 6-phosphate + Orthophosphate (R00762, EC 3.1.3.11). Catalysed by fructose-1,6-bisphosphatase I: fbp (NCTC12078_03453).
- alpha-D-Glucose 6-phosphate <=> beta-D-Fructose 6-phosphate (R02740, EC 5.3.1.9). Catalysed by glucose-6-phosphate isomerase: pgi.
- D-Glucono-1,5-lactone => D-Gluconic acid. D-Glucono-1,5-lactone + H2O <=> D-Gluconic acid (R01519, EC 3.1.1.17). Catalysed by gluconolactonase: gnl (NCTC12078_00943).
- D-Ribose <=> D-Ribose 5-phosphate. ATP + D-Ribose <=> ADP + D-Ribose 5-phosphate (R01051, EC 2.7.1.15). Catalysed by ribokinase: rbsK (NCTC12078_03412).
- alpha-D-Ribose 1-phosphate <=> D-Ribose 5-phosphate (R01057, EC 5.4.2.2). Catalysed by phosphoglucomutase: pgcA (NCTC12078_00655).
- beta-D-Glucose <=> D-Glucono-1,5-lactone. beta-D-Glucose + NAD+ <=> D-Glucono-1,5-lactone + NADH + H+ (R01520, EC 1.1.1.47). Catalysed by glucose 1-dehydrogenase: NCTC12078_03201.
- beta-D-Glucose <=> D-Glucono-1,5-lactone. beta-D-Glucose + NADP+ <=> D-Glucono-1,5-lactone + NADPH + H+ (R01521, EC 1.1.1.47). Catalysed by glucose 1-dehydrogenase: NCTC12078_03201.
- 2-Deoxy-D-ribose 5-phosphate <=> D-Glyceraldehyde 3-phosphate. 2-Deoxy-D-ribose 5-phosphate <=> D-Glyceraldehyde 3-phosphate + Acetaldehyde (R01066, EC 4.1.2.4). Catalysed by deoxyribose-phosphate aldolase: deoC (NCTC12078_02680).
- Deoxyribose <=> 2-Deoxy-D-ribose 5-phosphate. 2-Deoxy-D-ribose 5-phosphate + ADP <=> Deoxyribose + ATP (R02750, EC 2.7.1.15). Catalysed by ribokinase: rbsK.

This pathway is Pentose phosphate pathway - Chryseobacterium taihuense.
KEGG pathway ctai00030
Class: Metabolism > Carbohydrate metabolism

[Modules complete in this genome]
- PRPP biosynthesis, ribose-5P => PRPP (M00005)
- Pentose phosphate pathway, non-oxidative phase, fructose-6P => ribose-5P (M00007)
